1,6-anhydro-N-acetylmuramate degradation in Spiribacter salinus M19-40

Class: Amino-sugar metabolism. Proteins placed by automatic annotation (unreviewed entries).

Member: anhydro-N-acetylmuramic acid kinase (EC 2.7.1.170). Genes: anmK (SPISAL_07675, R4V6T7)
  1,6-anhydro-N-acetyl-beta-muramate + ATP + H2O = N-acetyl-D-muramate 6-phosphate + ADP + H(+) [RHEA:24952]
